MapMan bin: Protein biosynthesis > ribosome biogenesis > large ribosomal subunit (LSU) > LSU proteome > component RPL22
Species: Acer truncatum
Database: MapMan bin assignment (PLAZA 5.0)
Identifier: 17.1.2.1.22
Parent bin: Protein biosynthesis > ribosome biogenesis > large ribosomal subunit (LSU) > LSU proteome

Genes assigned to this bin (3):
- Atru.chr3.4032
- Atru.chr5.1144
- Atru.chr4.2880
